Target: Matn3
Organism: Mus musculus (translated from human by orthology)
Evidence: text mining, prediction, high-throughput screens or automatic expansion of pathway diagrams; not curated as such by hand
Identifier: O35701
Protein name: Matrilin-3

Text-mined or predicted regulation:
- Atf1 (Cyclic AMP-dependent transcription factor ATF-1) induces transcription of Matn3 [ExTRI; PMID 18948219]
- E2f4 (Transcription factor E2F4) regulates transcription of Matn3 [HTRIdb, PAZAR, DoRothEA confidence D; PMID 17531812]
- Transcription factors without a cited paper, each regulates transcription of Matn3: Cebpa, Ctcf, Foxa1, Gata3, Hnf4a, Stat1, Tfap2c [PAZAR, DoRothEA confidence D]; Ep300 [ENCODE-distal]; Tcf4 [ENCODE-proximal]